# Vitamin B6 metabolism - Anser cygnoides (swan goose)
KEGG pathway acyg00750
Organism: Anser cygnoides (swan goose) (Eukaryotes > Animals > Birds > Anseriformes)
The steps and any description are KEGG's general ones. This genome's genes are matched to them by orthology.
Class: Metabolism > Metabolism of cofactors and vitamins

## Reactions
- 2-Oxo-3-hydroxy-4-phosphobutanoate <=> O-Phospho-4-hydroxy-L-threonine. O-Phospho-4-hydroxy-L-threonine + 2-Oxoglutarate <=> 2-Oxo-3-hydroxy-4-phosphobutanoate + L-Glutamate (R05085, EC 2.6.1.52). Catalysed by phosphoserine aminotransferase: PSAT1 (106045443).
- Pyridoxine phosphate => Pyridoxal phosphate. Pyridoxine phosphate + Oxygen <=> Hydrogen peroxide + Pyridoxal phosphate (R00278, EC 1.4.3.5). Catalysed by pyridoxamine 5'-phosphate oxidase: PNPO (125180472).
- Pyridoxal => Pyridoxal phosphate. ATP + Pyridoxal <=> ADP + Pyridoxal phosphate (R00174, EC 2.7.1.35). Catalysed by pyridoxine kinase: PDXK (106036050).
- Pyridoxal phosphate => Pyridoxal. Pyridoxal phosphate + H2O <=> Pyridoxal + Orthophosphate (R00173, EC 3.1.3.74). Catalysed by pyridoxal phosphatase: PDXP (106035787); pyridoxal phosphate phosphatase PHOSPHO2: PHOSPHO2 (106029977).
- Pyridoxal => 4-Pyridoxate. Pyridoxal + Oxygen + H2O <=> 4-Pyridoxate + Hydrogen peroxide (R01709, EC 1.2.3.1). Catalysed by aldehyde oxidase: AOX1 (106039970).
- Pyridoxine <=> Pyridoxal. Pyridoxine + Oxygen <=> Pyridoxal + Hydrogen peroxide (R01711, EC 1.4.3.5). Catalysed by pyridoxamine 5'-phosphate oxidase: PNPO.
- Pyridoxine => Pyridoxine phosphate. ATP + Pyridoxine <=> ADP + Pyridoxine phosphate (R01909, EC 2.7.1.35). Catalysed by pyridoxine kinase: PDXK.
- Pyridoxine phosphate => Pyridoxine. Pyridoxine + Orthophosphate <=> Pyridoxine phosphate + H2O (R01911, EC 3.1.3.74). Catalysed by pyridoxal phosphatase: PDXP; pyridoxal phosphate phosphatase PHOSPHO2: PHOSPHO2.
- Pyridoxamine phosphate => Pyridoxal phosphate. Pyridoxamine phosphate + H2O + Oxygen <=> Pyridoxal phosphate + Ammonia + Hydrogen peroxide (R00277, EC 1.4.3.5). Catalysed by pyridoxamine 5'-phosphate oxidase: PNPO.
- Pyridoxamine <=> Pyridoxal. Pyridoxamine + H2O + Oxygen <=> Pyridoxal + Ammonia + Hydrogen peroxide (R01710, EC 1.4.3.5). Catalysed by pyridoxamine 5'-phosphate oxidase: PNPO.
- Pyridoxamine => Pyridoxamine phosphate. ATP + Pyridoxamine <=> ADP + Pyridoxamine phosphate (R02493, EC 2.7.1.35). Catalysed by pyridoxine kinase: PDXK.
- Pyridoxamine phosphate => Pyridoxamine. Pyridoxamine + Orthophosphate <=> Pyridoxamine phosphate + H2O (R02494, EC 3.1.3.74). Catalysed by pyridoxal phosphatase: PDXP; pyridoxal phosphate phosphatase PHOSPHO2: PHOSPHO2.
